Lactiplantibacillus plantarum JBE245
====================================

Carbohydrate-active enzymes of this genome, by CAZy family (locus or protein name [GenBank protein]).
Taxonomy ID: 1590
Lineage: cellular organisms; Bacteria; Bacillati; Bacillota; Bacilli; Lactobacillales; Lactobacillaceae; Lactiplantibacillus
Glycoside Hydrolases (GH) in 58 proteins; GlycosylTransferases (GT) in 38 proteins; Carbohydrate Esterases (CE) in 1 proteins; Auxiliary Activitys (AA) in 1 proteins; Carbohydrate-Binding Modules (CBM) in 13 proteins

GH1
  AZF39_00464 [AMR18467.1]
  AZF39_02399 [AMR20402.1]
  AZF39_01343 [AMR19346.1]
  AZF39_02694 [AMR20697.1]
  AZF39_03002 [AMR21005.1]
  AZF39_02398 [AMR20401.1]
  AZF39_02593 [AMR20596.1]
  AZF39_03003 [AMR21006.1]
  AZF39_02989 [AMR20992.1]
  AZF39_03087 [AMR21090.1]
GH2
  AZF39_02962 [AMR20965.1]
GH13
  AZF39_03098 (fragment) [AMR21101.1]
  AZF39_00111 [AMR18114.1]
  AZF39_00251 [AMR18254.1]
  AZF39_00322 [AMR18325.1]
  AZF39_00256 [AMR18259.1]
  AZF39_02098 [AMR20101.1]
  AZF39_00265 [AMR18268.1]
  AZF39_02764 [AMR20767.1]
  AZF39_03099 (fragment) [AMR21102.1]
  AZF39_00268 [AMR18271.1]
  AZF39_02098 [AMR20101.2]
GH20
  AZF39_03103 [AMR21106.1]
GH25
  AZF39_00684 (fragment) [AMR18687.1]
  AZF39_00678 [AMR18681.1]
  AZF39_02425 [AMR20428.1]
  AZF39_02660 [AMR20663.1]
  AZF39_01630 [AMR19633.1]
  AZF39_01078 [AMR19081.1]
  AZF39_03083 [AMR21086.2]
GH25+CBM50
  AZF39_01315 [AMR19318.1]
GH31
  AZF39_03009 [AMR21012.1]
GH32
  AZF39_00263 [AMR18266.1]
GH36
  AZF39_02964 [AMR20967.1]
GH38
  AZF39_02774 [AMR20777.1]
  AZF39_03089 [AMR21092.1]
GH42
  AZF39_02949 [AMR20952.1]
GH65
  AZF39_00115 [AMR18118.1]
  AZF39_00258 [AMR18261.1]
  AZF39_03006 [AMR21009.1]
  AZF39_01598 [AMR19601.1]
GH73
  AZF39_01061 [AMR19064.1]
  AZF39_02291 [AMR20294.1]
GH78
  AZF39_02953 [AMR20956.1]
  AZF39_02951 [AMR20954.2]
GH85+CBM32
  AZF39_00259 [AMR18262.1]
GH92
  AZF39_03092 [AMR21095.1]
GH125
  AZF39_03090 [AMR21093.1]
GH126
  AZF39_00750 [AMR18753.2]
GH170
  AZF39_03001 [AMR21004.1]
  AZF39_02390 [AMR20393.1]
  AZF39_02988 [AMR20991.1]
GHnc
  AZF39_01308 [AMR19311.1]
  AZF39_00676 [AMR18679.1]
GT2
  AZF39_01364 [AMR19367.1]
  AZF39_02403 [AMR20406.1]
  AZF39_01420 [AMR19423.1]
  AZF39_01144 [AMR19147.1]
  AZF39_01874 [AMR19877.1]
  AZF39_01901 [AMR19904.1]
  AZF39_01116 [AMR19119.1]
  AZF39_01145 [AMR19148.1]
  AZF39_02344 [AMR20347.1]
  AZF39_01100 [AMR19103.1]
  AZF39_01682 [AMR19685.2]
  AZF39_00753 [AMR18756.2]
  AZF39_01937 [AMR19940.2]
GT4
  AZF39_01195 [AMR19198.1]
  AZF39_01196 [AMR19199.1]
  AZF39_01114 [AMR19117.1]
  AZF39_01212 [AMR19215.1]
  AZF39_02448 [AMR20451.1]
  AZF39_02449 [AMR20452.1]
  AZF39_02189 [AMR20192.1]
  AZF39_01219 [AMR19222.1]
  AZF39_01113 [AMR19116.1]
  AZF39_01904 [AMR19907.1]
  AZF39_01903 [AMR19906.1]
  AZF39_01218 [AMR19221.1]
  AZF39_02299 [AMR20302.2]
GT5
  AZF39_00109 [AMR18112.1]
GT26
  AZF39_00579 [AMR18582.1]
GT28
  AZF39_01981 [AMR19984.1]
GT35
  AZF39_00110 [AMR18113.1]
GT51
  AZF39_01352 [AMR19355.1]
  AZF39_01617 [AMR19620.1]
GT111
  AZF39_01099 [AMR19102.2]
  AZF39_01152 [AMR19155.1]
GT113
  AZF39_01102 [AMR19105.1]
GT119
  AZF39_01935 [AMR19938.1]
  AZF39_02119 [AMR20122.1]
GT131
  AZF39_01103 [AMR19106.1]
CE9
  AZF39_00577 [AMR18580.1]
AA10
  AZF39_01573 [AMR19576.1]
CBM34+GH13
  AZF39_02381 [AMR20384.1]
CBM48+GH13
  AZF39_00106 [AMR18109.1]
CBM50
  AZF39_00356 [AMR18359.1]
  AZF39_00355 [AMR18358.1]
  AZF39_02914 [AMR20917.1]
  AZF39_02451 [AMR20454.1]
  AZF39_01725 [AMR19728.1]
  AZF39_03325 [APB62628.1]
CBM50+CBM50
  AZF39_01955 [AMR19958.1]
CBM50+GHnc
  AZF39_02597 [AMR20600.2]
  AZF39_02596 [AMR20599.2]